# Efferocytosis - Ovis aries (sheep)
KEGG pathway oas04148
Organism: Ovis aries (sheep) (Eukaryotes > Animals > Mammals > Artiodactyla)
Genes are placed on KEGG's reference pathway by orthology. The organism may not use every step.
Class: Cellular Processes > Transport and catabolism

Interactions and regulation (reference wiring, genes placed by orthology):
- Key: -> activation, -| inhibition, => induced expression, =| repressed expression, --- binding, -+- dissociation, ..> indirect effect, -/- lost interaction, ... state change.
- CASP3 -> XKR8 group (XKR8, XKR9, XKR4, XKR6, XKR7)
- CASP3 -| ATP8A1 group (ATP8A1, ATP11B, ATP11A, ATP11C, 101115135 [DRS2], 101115632 [DRS2])
- XKR8 group --- BSG
- XKR8 group ... Phosphatidylserine
- Phosphatidylserine --- MFGE8; GAS6; PROS1; ADGRB1; TIMD4 group (TIMD4, HAVCR2, 101113331 [HAVCR1], 121819666 [HAVCR1]); AGER; STAB1/STAB2
- MFGE8 --- ITGAV
- ITGAV --- ITGB3/ITGB5
- ITGB3/ITGB5 --- PTK2
- PTK2 phosphorylates BCAR1
- BCAR1 --- CRK/CRKL
- CRK/CRKL -> DOCK1 (binding/association)
- DOCK1 -> RAC1
- RAC1 -> ABCA1
- GAS6 --- MERTK; AXL; TYRO3
- MERTK -> MAPK1/MAPK3 (indirect effect)
- MAPK1/MAPK3 => PTGS2; ATP2A2/ATP2A3/ATP2A1 (indirect effect)
- PTGS2 -> Prostaglandin E2 (indirect effect)
- Prostaglandin E2 -> PTGER2/PTGER4
- PTGER2/PTGER4 -> CREB1 (indirect effect)
- CREB1 => TGFB1
- ATP2A2/ATP2A3/ATP2A1 -| CAMK2G group (CAMK2G, CAMK2D, CAMK2B, CAMK2A) (indirect effect)
- CAMK2G group phosphorylates MAPK13 group (MAPK13, MAPK14, MAPK12, MAPK11)
- MAPK13 group phosphorylates MAPKAPK2
- MAPKAPK2 ... ALOX5 (phosphorylation)
- AXL --- ELMO1
- ELMO1 --- DOCK1
- TYRO3 --- ELMO1
- PROS1 --- MERTK; TYRO3
- ADGRB1 --- ELMO1
- TIMD4 group -> RAC1
- AGER --- RAC1
- STAB1/STAB2 --- GULP1
- GULP1 -> RAC1
- ATP8A1 group --- CDC50A/CDC50B/101108533 [TMEM30]
- ATP8A1 group ... Phosphatidylserine
- ATP --- P2RY2/P2RY6/P2RY12
- UTP --- P2RY2/P2RY6/P2RY12
- Sphingosine 1-phosphate --- S1PR1
- S1PR1 -> NFATC2 group (NFATC2, NFATC1, NFATC3, NFATC4)
- NFATC2 group => HIF1A/ARNT
- HIF1A/ARNT => EPO
- EPO --- EPOR
- EPOR -> JAK2
- JAK2 phosphorylates MAPK1/MAPK3
- MAPK1/MAPK3 -> CEBPB
- CEBPB => PPARG
- PPARG --- RXRA
- PPARG => MERTK; GAS6; MFGE8; 101102230 [CD36]/101114861 [CD36]/101115115 [CD36]
- CX3CL1 --- CX3CR1
- CX3CR1 => MERTK (indirect effect)
- THBS1 --- 101102230 [CD36]/101114861 [CD36]/101115115 [CD36]
- 101102230 [CD36]/101114861 [CD36]/101115115 [CD36] -> MAP2K1/MAP2K2 (indirect effect)
- MAP2K1/MAP2K2 phosphorylates MAPK1/MAPK3
- ANO6 group (ANO6, ANO3, ANO4, ANO5, ANO9) ... Phosphatidylserine
- CALR/105609515 [CALR]/114114906 [CALR] --- LRP1; C1QA/C1QB/C1QC
- C1QA/C1QB/C1QC --- LRP1; SCARF1
- LRP1 --- GULP1
- SCARF1 --- GULP1
- CD47 --- SIRPA/101105937 [SIRPA_B1_G]
- SIRPA/101105937 [SIRPA_B1_G] -> PTPN6; PTPN11/101107037 [PTPN11]; SIGLEC10; PECAM1
- SIGLEC10 -> PTPN6; PTPN11/101107037 [PTPN11]
- PECAM1 -> PTPN6
- CD24 --- SIGLEC10
- PECAM1 --- PECAM1
- ADAM17/ADAM10/ADAM9 -| MERTK
- MEGF10/MEGF11 --- C1QA/C1QB/C1QC; GULP1
- RAB5A/RAB5B/RAB5C --- TGFBRAP1 group (TGFBRAP1, VPS8, VPS11, VPS16, VPS18, VPS33A)
- S-Adenosyl-L-methionine -> DNMT3A
- DNMT3A -| DUSP4 group (DUSP4, DUSP7, DUSP2, DUSP5, DUSP16, DUSP8) (indirect effect)
- DUSP4 group -| MAPK1/MAPK3
- NAD+ -> SIRT1
- SIRT1 -> PBX1
- PBX1 => IL10
- SLC66A1 ... L-Arginine
- VPS11 group (VPS11, VPS16, VPS18, VPS33A, VPS39, VPS41) --- RAB7A/RAB7B
- LIPA -> NR1H3/NR1H2; PPARD/PPARG
- NR1H3/NR1H2 => ALOX15; ABCA1; TGFB1
- PLA2G15 -> PPARD/PPARG

Genes:
- 101113001: cytochrome b-c1 complex subunit Rieske, mitochondrial [K00411; EC 7.1.1.8]
- ALOX15 (101116587): polyunsaturated fatty acid lipoxygenase ALOX15 isoform X1 [K00460; EC 1.13.11.33]
- ALOX5 (101117390): polyunsaturated fatty acid 5-lipoxygenase isoform X2 [K00461; EC 1.13.11.34]
- LIPA (100145859): lysosomal acid lipase/cholesteryl ester hydrolase precursor [K01052; EC 3.1.1.13]
- CASP1 (101117013): caspase-1 isoform X1 [K01370; EC 3.4.22.36]
- ARG1 (101122363): arginase-1 [K01476; EC 3.5.3.1]
- ARG2 (780468): arginase-2, mitochondrial [K01476; EC 3.5.3.1]
- ODC1 (100192423): ornithine decarboxylase [K01581; EC 4.1.1.17]
- 101107259: antizyme inhibitor 2-like [K01581; EC 4.1.1.17]
- 105603753: LOW QUALITY PROTEIN: ornithine decarboxylase-like [K01581; EC 4.1.1.17]
- 114110822: ornithine decarboxylase-like [K01581; EC 4.1.1.17]
- CASP3 (443031): caspase-3 isoform X1 [K02187; EC 3.4.22.56]
- PANX1 (101118394): pannexin-1 [K03443]
- PROS1 (101122999): vitamin K-dependent protein S [K03908]
- C1QA (101102126): complement C1q subcomponent subunit A isoform X1 [K03986]
- C1QB (121818782): complement C1q subcomponent subunit B [K03987]
- C1QC (101123189): complement C1q subcomponent subunit C isoform X1 [K03988]
- CX3CR1 (101113016): CX3C chemokine receptor 1 [K04192]
- PTGER2 (443013): prostaglandin E2 receptor EP2 subtype [K04259]
- PTGER4 (101104343): prostaglandin E receptor 4 [K04261]
- P2RY2 (106991621): P2Y purinoceptor 2 [K04269]
- P2RY6 (101123660): P2Y purinoceptor 6 [K04272]
- S1PR1 (101115839): sphingosine 1-phosphate receptor 1 [K04288]
- P2RY12 (101117897): P2Y purinoceptor 12 [K04298]
- MAP2K1 (101123635): dual specificity mitogen-activated protein kinase kinase 1 isoform X2 [K04368; EC 2.7.12.2]
- MAP2K2 (101113846): dual specificity mitogen-activated protein kinase kinase 2 isoform X1 [K04369; EC 2.7.12.2]
- MAPK1 (101115485): mitogen-activated protein kinase 1 isoform X2 [K04371; EC 2.7.11.24]
- MAPK3 (101123008): mitogen-activated protein kinase 3 [K04371; EC 2.7.11.24]
- RAC1 (100101233): ras-related C3 botulinum toxin substrate 1 [K04392]
- CASP7 (101122741): caspase-7 isoform X2 [K04397; EC 3.4.22.60]
- CRK (101115380): adapter molecule crk isoform X1 [K04438]
- CRKL (101117537): crk-like protein [K04438]
- MAPK13 (100194428): mitogen-activated protein kinase 13 [K04441; EC 2.7.11.24]
- MAPK14 (100217411): mitogen-activated protein kinase 14 [K04441; EC 2.7.11.24]
- MAPK12 (101115956): mitogen-activated protein kinase 12 isoform X1 [K04441; EC 2.7.11.24]
- MAPK11 (101116223): mitogen-activated protein kinase 11 isoform X2 [K04441; EC 2.7.11.24]
- MAPKAPK2 (101118118): MAP kinase-activated protein kinase 2 [K04443; EC 2.7.11.1]
- NFATC1 (101108097): nuclear factor of activated T-cells, cytoplasmic 1 isoform X6 [K04446]
- JAK2 (101113909): tyrosine-protein kinase JAK2 [K04447; EC 2.7.10.2]
- DUSP4 (101103535): dual specificity protein phosphatase 4 [K04459; EC 3.1.3.16, 3.1.3.48]
- DUSP7 (101112604): dual specificity protein phosphatase 7 [K04459; EC 3.1.3.16, 3.1.3.48]
- DUSP2 (101115699): dual specificity protein phosphatase 2 [K04459; EC 3.1.3.16, 3.1.3.48]
- DUSP5 (101118748): dual specificity protein phosphatase 5 [K04459; EC 3.1.3.16, 3.1.3.48]
- DUSP16 (101118942): dual specificity protein phosphatase 16 [K04459; EC 3.1.3.16, 3.1.3.48]
- DUSP8 (101122905): dual specificity protein phosphatase 8 [K04459; EC 3.1.3.16, 3.1.3.48]
- PPARD (101117625): peroxisome proliferator-activated receptor delta [K04504]
- CAMK2G (101108884): calcium/calmodulin-dependent protein kinase type II subunit gamma isoform X10 [K04515; EC 2.7.11.17]
- CAMK2D (101113850): calcium/calmodulin-dependent protein kinase type II subunit delta isoform X4 [K04515; EC 2.7.11.17]
- CAMK2B (101118870): calcium/calmodulin-dependent protein kinase type II subunit beta isoform X1 [K04515; EC 2.7.11.17]
- CAMK2A (443453): calcium/calmodulin-dependent protein kinase type II subunit alpha isoform X1 [K04515; EC 2.7.11.17]
- LRP1 (101120656): prolow-density lipoprotein receptor-related protein 1 isoform X1 [K04550]
- ADGRB1 (101117595): adhesion G protein-coupled receptor B1 [K04596]
- SPHK1 (101105263): sphingosine kinase 1 isoform X1 [K04718; EC 2.7.1.91]
- SPHK2 (101106964): sphingosine kinase 2 isoform X1 [K04718; EC 2.7.1.91]
- EPOR (443227): erythropoietin receptor isoform X2 [K05079]
- AXL (101102750): tyrosine-protein kinase receptor UFO isoform X1 [K05115; EC 2.7.10.1]
- TYRO3 (101116151): tyrosine-protein kinase receptor TYRO3 isoform X2 [K05116; EC 2.7.10.1]
- MERTK (101118263): tyrosine-protein kinase Mer isoform X1 [K05117; EC 2.7.10.1]
- EPO (443302): erythropoietin precursor [K05437]
- IL10 (443342): interleukin-10 precursor [K05443]
- GAS6 (101120928): growth arrest-specific protein 6 [K05464]
- CX3CL1 (101119927): fractalkine isoform X1 [K05508]
- ABCA1 (101119015): phospholipid-transporting ATPase ABCA1 isoform X2 [K05641]
- PTPN6 (101108643): tyrosine-protein phosphatase non-receptor type 6 isoform X1 [K05697; EC 3.1.3.48]
- PTK2 (101120842): focal adhesion kinase 1 isoform X13 [K05725; EC 2.7.10.2]
- BCAR1 (101117693): breast cancer anti-estrogen resistance protein 1 isoform X1 [K05726]
- ATP2A2 (101104344): sarcoplasmic/endoplasmic reticulum calcium ATPase 2 isoform X2 [K05853; EC 7.2.2.10]
- ATP2A3 (101111207): sarcoplasmic/endoplasmic reticulum calcium ATPase 3 isoform X2 [K05853; EC 7.2.2.10]
- ATP2A1 (101111766): sarcoplasmic/endoplasmic reticulum calcium ATPase 1 isoform X3 [K05853; EC 7.2.2.10]
- CREB1 (443118): cyclic AMP-responsive element-binding protein 1 isoform X1 [K05870]
- ADAM17 (101116815): disintegrin and metalloproteinase domain-containing protein 17 isoform X1 [K06059; EC 3.4.24.86]
- PLA2G15 (101118294): phospholipase A2 group XV isoform X1 [K06129; EC 3.1.1.5]
- 101102230: platelet glycoprotein 4-like isoform X1 [K06259]
- 101114861: platelet glycoprotein 4-like isoform X4 [K06259]
- 101115115: platelet glycoprotein 4 isoform X1 [K06259]
- CD47 (101111153): leukocyte surface antigen CD47 isoform X1 [K06266]
- CD24 (101119731): signal transducer CD24 [K06469]
- PECAM1 (100303608): platelet endothelial cell adhesion molecule isoform X7 [K06471]
- ITGAV (443143): integrin alpha-V precursor [K06487]
- ITGB3 (100423047): integrin beta-3 isoform X2 [K06493]
- BSG (101114353): basigin isoform X2 [K06535]
- SIRPA (101105677): tyrosine-protein phosphatase non-receptor type substrate 1 isoform X4 [K06551]
- 101105937: tyrosine-protein phosphatase non-receptor type substrate 1-like isoform X2 [K06551]
- ITGB5 (101120887): integrin beta-5 isoform X1 [K06588]
- ADAM10 (101116733): disintegrin and metalloproteinase domain-containing protein 10 [K06704; EC 3.4.24.81]
- SIGLEC10 (101122884): sialic acid binding Ig-like lectin 10 [K06749]
- ADAM9 (101115001): disintegrin and metalloproteinase domain-containing protein 9 [K06834; EC 3.4.24.-]
- 101107037: tyrosine-protein phosphatase non-receptor type 11-like isoform X4 [K07293; EC 3.1.3.48]
- PTPN11 (101114308): tyrosine-protein phosphatase non-receptor type 11 isoform X3 [K07293; EC 3.1.3.48]
- SLC2A1 (443461): solute carrier family 2, facilitated glucose transporter member 1 [K07299]
- RAB14 (101121568): ras-related protein Rab-14 [K07881]
- RAB5A (100302084): ras-related protein Rab-5A [K07887]
- RAB5B (101112211): ras-related protein Rab-5B [K07888]
- RAB5C (101122039): ras-related protein Rab-5C [K07889]
- RAB7A (100145880): ras-related protein Rab-7a [K07897; EC 3.6.5.2]
- RAB7B (101115978): ras-related protein Rab-7b isoform X2 [K07898]
- RAB17 (101110641): Ras-related protein Rab-17 [K07909]
- CALR (101104396): calreticulin [K08057]
- 105609515: calreticulin-like [K08057]
- 114114906: LOW QUALITY PROTEIN: calreticulin [K08057]
- 101108016: monocarboxylate transporter 1-like isoform X1 [K08179]
- SLC16A1 (443456): monocarboxylate transporter 1 [K08179]
- HIF1A (443519): hypoxia-inducible factor 1-alpha isoform X1 [K08268]
- GPR132 (101105692): G protein-coupled receptor 132 [K08426]
- RXRA (114113852): retinoic acid receptor RXR-alpha isoform X2 [K08524]
- PPARG (443513): peroxisome proliferator-activated receptor gamma [K08530]
- NR1H2 (101111571): oxysterols receptor LXR-beta isoform X2 [K08535]
- NR1H3 (101116762): oxysterols receptor LXR-alpha isoform X2 [K08536]
- CPT1A (443434): carnitine O-palmitoyltransferase 1, liver isoform [K08765; EC 2.3.1.21]
- ARNT (443285): aryl hydrocarbon receptor nuclear translocator [K09097]
- PBX1 (101108880): pre-B-cell leukemia transcription factor 1 isoform X1 [K09355]
- CEBPB (443277): CCAAT/enhancer binding protein (C/EBP), beta [K10048]
- CH25H (101121645): cholesterol 25-hydroxylase [K10223; EC 1.14.99.38]
- SIRT1 (101102956): NAD-dependent protein deacetylase sirtuin-1 isoform X1 [K11411; EC 2.3.1.286]
- PTGS2 (443460): prostaglandin G/H synthase 2 precursor [K11987; EC 1.14.99.1]
- ELMO1 (101114771): engulfment and cell motility protein 1 isoform X2 [K12366]
- SGK1 (101107709): serine/threonine-protein kinase Sgk1 isoform X3 [K13302; EC 2.7.11.1]
- TGFB1 (443417): transforming growth factor beta-1 proprotein precursor [K13375]
- DOCK1 (101117205): dedicator of cytokinesis protein 1 isoform X1 [K13708]
- 101115135: phospholipid-transporting ATPase IB-like [K14802; EC 7.6.2.1]
- 101115632: phospholipid-transporting ATPase IB isoform X2 [K14802; EC 7.6.2.1]
- ATP8A1 (101119308): phospholipid-transporting ATPase IA isoform X1 [K14802; EC 7.6.2.1]
- PLA2G6 (101103799): 85/88 kDa calcium-independent phospholipase A2 isoform X1 [K16343; EC 3.1.1.4]
- THBS1 (101106433): thrombospondin-1 isoform X6 [K16857]
- MFGE8 (100820737): lactadherin [K17253]
- NFATC2 (101119239): nuclear factor of activated T-cells, cytoplasmic 2 isoform X1 [K17332]
- NFATC3 (101117607): nuclear factor of activated T-cells, cytoplasmic 3 isoform X3 [K17333]
- NFATC4 (101118617): nuclear factor of activated T-cells, cytoplasmic 4 isoform X1 [K17334]
- DNMT3A (100500776): DNA (cytosine-5)-methyltransferase 3A isoform X2 [K17398; EC 2.1.1.37]
- STAB2 (101111181): stabilin-2 isoform X3 [K19013]
- STAB1 (101111323): stabilin-1 isoform X2 [K19020]
- ANO5 (101120120): anoctamin-5 isoform X1 [K19480]
- ANO3 (101114464): anoctamin-3 [K19498]
- ANO4 (101106248): anoctamin-4 isoform X6 [K19499]
- ANO6 (101108825): anoctamin-6 isoform X1 [K19500]
- ANO9 (101105118): anoctamin-9 isoform X1 [K19503]
- CPT1B (443193): carnitine O-palmitoyltransferase 1, muscle isoform [K19523; EC 2.3.1.21]
- CPT1C (101113171): carnitine O-palmitoyltransferase 1, brain isoform isoform X1 [K19524; EC 2.3.1.21]
- AGER (101111586): advanced glycosylation end product-specific receptor isoform X3 [K19722]
- TGFBRAP1 (101123361): vacuolar protein sorting-associated protein 3 [K20177]
- VPS8 (101118404): vacuolar protein sorting-associated protein 8 [K20178]
- VPS11 (101106105): vacuolar protein sorting-associated protein 11 homolog isoform X1 [K20179]
- VPS16 (101102580): vacuolar protein sorting-associated protein 16 homolog [K20180]
- VPS18 (101111552): vacuolar protein sorting-associated protein 18 homolog [K20181]
- VPS33A (101121712): vacuolar protein sorting-associated protein 33A isoform X2 [K20182]
- VPS39 (101116657): vam6/Vps39-like protein isoform X2 [K20183]
- VPS41 (101120659): vacuolar protein sorting-associated protein 41 homolog isoform X2 [K20184]
- 101113331: hepatitis A virus cellular receptor 1 [K20413]
- 121819666: hepatitis A virus cellular receptor 1-like isoform X1 [K20413]
- HAVCR2 (101112135): hepatitis A virus cellular receptor 2 [K20414]
- GULP1 (101115004): PTB domain-containing engulfment adapter protein 1 [K23285]
- SLC66A1 (101109152): lysosomal amino acid transporter 1 homolog isoform X13 [K23678]
- MEGF10 (101106165): multiple epidermal growth factor-like domains protein 10/11 [K24068]
- MEGF11 (101123125): multiple epidermal growth factor-like domains protein 10/11 [K24068]
- SCARF1 (101103492): scavenger receptor class F member 1 [K24318]
- XKR4 (101108498): XK-related protein 4/6/7 [K26811]
- XKR6 (101110914): XK-related protein 4/6/7 [K26811]
- XKR7 (101112666): XK-related protein 4/6/7 [K26811]
- XKR8 (101111696): XK-related protein 8 [K26813]
- XKR9 (101105007): XK-related protein 9 [K26814]
- ATP11B (101110296): phospholipid-transporting ATPase IF isoform X1 [K26934; EC 7.6.2.1]
- ATP11A (101117857): phospholipid-transporting ATPase IH isoform X1 [K26934; EC 7.6.2.1]
- ATP11C (101122839): phospholipid-transporting ATPase IG isoform X4 [K26934; EC 7.6.2.1]
- 101108533: cell cycle control protein 50 [K26935]
- CDC50A (101118535): cell cycle control protein 50 [K26935]
- CDC50B (101118618): cell cycle control protein 50 [K26935]
- TIMD4 (101111631): T-cell immunoglobulin and mucin domain-containing protein 4 [K26936]
